Heme O biosynthesis in Marilutibacter aestuarii

Class: Porphyrin-containing compound metabolism. Proteins placed by automatic annotation (unreviewed entries).

Sub-pathway: heme O from protoheme
Step 1 of 1: heme o synthase (EC 2.5.1.141). Genes: cyoE (FKV25_03310, A0A508AUR0)
  heme b + (2E,6E)-farnesyl diphosphate + H2O = Fe(II)-heme o + diphosphate [RHEA:28070]
